Organism: Planifilum fimeticola. Proteins placed by automatic annotation (unreviewed entries).

Sub-pathway: FAD from FMN
Step 1 of 1: FAD synthase (EC 2.7.7.2); riboflavin kinase (EC 2.7.1.26). Genes: CLV97_104113 (A0A2T0LHQ0)
  FMN + ATP + H(+) = FAD + diphosphate [RHEA:17237]
  riboflavin + ATP = FMN + ADP + H(+) [RHEA:14357]

Pathway: FAD biosynthesis (cofactor biosynthesis) in Planifilum fimeticola.
